# Cysteine and methionine metabolism - Pantoea eucalypti
KEGG pathway pey00270
Organism: Pantoea eucalypti (Prokaryotes > Bacteria > Enterobacteria > Pantoea)
Projected from a reference pathway through KEGG orthologs, so not all of it need apply to this organism.
Class: Metabolism > Amino acid metabolism

Cysteine and methionine are sulfur-containing amino acids. Cysteine is synthesized from serine through different pathways in different organism groups. In bacteria and plants, cysteine is converted from serine (via acetylserine) by transfer of hydrogen sulfide. In animals, methionine-derived homocysteine is used as sulfur source and its condensation product with serine (cystathionine) is converted to cysteine. Cysteine is metabolized to pyruvate in multiple routes. Methionine is an essential amino acid, which animals cannot synthesize. In bacteria and plants, methionine is synthesized from aspartate. S-Adenosylmethionine (SAM), synthesized from methionine and ATP, is a methyl group donor in many important transfer reactions including DNA methylation for regulation of gene expression. SAM may also be used to regenerate methionine in the methionine salvage pathway.

Methionine salvage pathway (module M00034, complete in this genome)
1. L-Methionine => S-Adenosyl-L-methionine. Orthophosphate + Diphosphate + S-Adenosyl-L-methionine <=> ATP + L-Methionine + H2O (R00177, EC 2.5.1.6). Catalysed by S-adenosylmethionine synthetase: metK (EE896_03740).
2. S-Adenosyl-L-methionine => S-Adenosylmethioninamine. S-Adenosyl-L-methionine + H+ <=> S-Adenosylmethioninamine + CO2 (R00178, EC 4.1.1.50). Catalysed by S-adenosylmethionine decarboxylase: speD (EE896_15765).
3. S-Adenosylmethioninamine => 5'-Methylthioadenosine. S-Adenosylmethioninamine + Putrescine <=> 5'-Methylthioadenosine + Spermidine (R01920, EC 2.5.1.16). Catalysed by spermidine synthase: speE (EE896_15760).
4. 5'-Methylthioadenosine => 5-Methylthio-D-ribose. 5'-Methylthioadenosine + H2O <=> Adenine + 5-Methylthio-D-ribose (R01401, EC 3.2.2.9). Catalysed by adenosylhomocysteine nucleosidase: mtnN (EE896_15620).
5. 5-Methylthio-D-ribose => S-Methyl-5-thio-D-ribose 1-phosphate. ATP + 5-Methylthio-D-ribose <=> ADP + S-Methyl-5-thio-D-ribose 1-phosphate (R04143, EC 2.7.1.100). Catalysed by 5-methylthioribose kinase: EE896_15250.
Alternative to steps 4-5: 5'-Methylthioadenosine => S-Methyl-5-thio-D-ribose 1-phosphate. 5'-Methylthioadenosine + Orthophosphate <=> Adenine + S-Methyl-5-thio-D-ribose 1-phosphate (R01402, EC 2.4.2.28). Catalysed by purine-nucleoside/S-methyl-5'-thioadenosine phosphorylase / adenosine deaminase: EE896_02965, pgeF (EE896_04515).
6. S-Methyl-5-thio-D-ribose 1-phosphate <=> S-Methyl-5-thio-D-ribulose 1-phosphate (R04420, EC 5.3.1.23). Catalysed by methylthioribose-1-phosphate isomerase: mtnA (EE896_15255).
7. S-Methyl-5-thio-D-ribulose 1-phosphate => 2,3-Diketo-5-methylthiopentyl-1-phosphate. S-Methyl-5-thio-D-ribulose 1-phosphate <=> 2,3-Diketo-5-methylthiopentyl-1-phosphate + H2O (R07392, EC 4.2.1.109). Catalysed by methylthioribulose-1-phosphate dehydratase: EE896_15270.
8. 2,3-Diketo-5-methylthiopentyl-1-phosphate => 2-Hydroxy-3-keto-5-methylthiopentenyl-1-phosphate. Reaction R07393. No gene is listed for this step.
9. 2-Hydroxy-3-keto-5-methylthiopentenyl-1-phosphate => 1,2-Dihydroxy-5-(methylthio)pent-1-en-3-one. Reaction R07394. No gene is listed for this step.
Alternative to steps 8-9: 2,3-Diketo-5-methylthiopentyl-1-phosphate => 1,2-Dihydroxy-5-(methylthio)pent-1-en-3-one. 2,3-Diketo-5-methylthiopentyl-1-phosphate + H2O <=> 1,2-Dihydroxy-5-(methylthio)pent-1-en-3-one + Orthophosphate (R07395, EC 3.1.3.77). Catalysed by enolase-phosphatase E1: mtnC (EE896_15265).
10. 1,2-Dihydroxy-5-(methylthio)pent-1-en-3-one => 4-Methylthio-2-oxobutanoic acid. 1,2-Dihydroxy-5-(methylthio)pent-1-en-3-one + Oxygen <=> 4-Methylthio-2-oxobutanoic acid + Formate (R07364, EC 1.13.11.54). Catalysed by 1,2-dihydroxy-3-keto-5-methylthiopentene dioxygenase: EE896_15260.
11. 4-Methylthio-2-oxobutanoic acid => L-Methionine. 4-Methylthio-2-oxobutanoic acid + L-Glutamate <=> L-Methionine + 2-Oxoglutarate (R07396, EC 2.6.1.57). Catalysed by aromatic-amino-acid transaminase: EE896_17715.

Methionine biosynthesis, aspartate => homoserine => methionine (module M00017, complete in this genome)
1. L-Aspartate => 4-Phospho-L-aspartate. ATP + L-Aspartate <=> ADP + 4-Phospho-L-aspartate (R00480, EC 2.7.2.4). Catalysed by aspartate kinase: lysC (EE896_17840); bifunctional aspartokinase / homoserine dehydrogenase 1: thrA (EE896_16260); bifunctional aspartokinase / homoserine dehydrogenase 2: EE896_00885.
2. 4-Phospho-L-aspartate => L-Aspartate 4-semialdehyde. L-Aspartate 4-semialdehyde + Orthophosphate + NADP+ <=> 4-Phospho-L-aspartate + NADPH + H+ (R02291, EC 1.2.1.11). Catalysed by aspartate-semialdehyde dehydrogenase: asd (EE896_01680).
3. L-Aspartate 4-semialdehyde <=> L-Homoserine. L-Homoserine + NAD+ <=> L-Aspartate 4-semialdehyde + NADH + H+ (R01773, EC 1.1.1.3). Catalysed by bifunctional aspartokinase / homoserine dehydrogenase 1: thrA; bifunctional aspartokinase / homoserine dehydrogenase 2: EE896_00885. Alternatively: L-Homoserine + NADP+ <=> L-Aspartate 4-semialdehyde + NADPH + H+ (R01775, EC 1.1.1.3). Catalysed by bifunctional aspartokinase / homoserine dehydrogenase 1: thrA; bifunctional aspartokinase / homoserine dehydrogenase 2: EE896_00885.
4. L-Homoserine <=> O-Succinyl-L-homoserine. Succinyl-CoA + L-Homoserine <=> CoA + O-Succinyl-L-homoserine (R01777, EC 2.3.1.46). Catalysed by homoserine O-succinyltransferase/O-acetyltransferase: metA (EE896_17895).
5. O-Succinyl-L-homoserine => L-Cystathionine. O-Succinyl-L-homoserine + L-Cysteine <=> L-Cystathionine + Succinate (R03260, EC 2.5.1.48). Catalysed by cystathionine gamma-synthase: metB (EE896_00880).
6. From the product of step 3: L-Homoserine => O-Phospho-L-homoserine. ATP + L-Homoserine <=> ADP + O-Phospho-L-homoserine (R01771, EC 2.7.1.39). Catalysed by homoserine kinase: thrB (EE896_16255).
7. O-Phospho-L-homoserine => L-Cystathionine. Reaction R13363. No gene is listed for this step.
8. L-Cystathionine => L-Homocysteine. L-Cystathionine + H2O <=> L-Homocysteine + Ammonia + Pyruvate (R01286, EC 4.4.1.13). Catalysed by cysteine-S-conjugate beta-lyase: metC (EE896_03305); cysteine-S-conjugate beta-lyase: EE896_08085, EE896_10065.
9. L-Homocysteine => L-Methionine. 5-Methyltetrahydrofolate + L-Homocysteine <=> Tetrahydrofolate + L-Methionine (R00946, EC 2.1.1.13). Catalysed by 5-methyltetrahydrofolate--homocysteine methyltransferase: metH (EE896_17870). Alternatively: 5-Methyltetrahydropteroyltri-L-glutamate + L-Homocysteine <=> Tetrahydropteroyltri-L-glutamate + L-Methionine (R04405, EC 2.1.1.14). Catalysed by 5-methyltetrahydropteroyltriglutamate--homocysteine methyltransferase: EE896_20365, metE (EE896_18190).

Cysteine biosynthesis, serine => cysteine (module M00021, complete in this genome)
1. L-Serine <=> O-Acetyl-L-serine. L-Serine + Acetyl-CoA <=> O-Acetyl-L-serine + CoA (R00586, EC 2.3.1.30). Catalysed by serine O-acetyltransferase: cysE (EE896_00745).
2. O-Acetyl-L-serine + Hydrogen sulfide => L-Cysteine. O-Acetyl-L-serine + Hydrogen sulfide <=> L-Cysteine + Acetate (R00897, EC 2.5.1.47). Catalysed by cysteine synthase: EE896_14665, cysK (EE896_05460).

Cysteine biosynthesis, methionine => cysteine (module M00609, partly present)
1. L-Methionine => S-Adenosyl-L-methionine. Reaction R00177 (metK), as in step 1 of module M00034.
2. S-Adenosyl-L-methionine => S-Adenosyl-L-homocysteine. Reaction R10404. No gene is listed for this step.
3. S-Adenosyl-L-homocysteine => S-Ribosyl-L-homocysteine. S-Adenosyl-L-homocysteine + H2O <=> S-Ribosyl-L-homocysteine + Adenine (R00194, EC 3.2.2.9). Catalysed by adenosylhomocysteine nucleosidase: mtnN.
4. S-Ribosyl-L-homocysteine => L-Homocysteine. S-Ribosyl-L-homocysteine <=> (S)-4,5-Dihydroxypentane-2,3-dione + L-Homocysteine (R01291, EC 4.4.1.21). Catalysed by S-ribosylhomocysteine lyase: luxS (EE896_04440).
5. L-Homocysteine => L-Cystathionine. Reaction R10305. No gene is listed for this step.
6. L-Cystathionine <=> L-Cysteine. Reaction R01001. No gene is listed for this step.

Further reactions
S-Adenosyl-L-methionine => S-Adenosyl-L-homocysteine. S-Adenosyl-L-methionine + DNA cytosine <=> S-Adenosyl-L-homocysteine + 5-Methylcytosine in DNA (R04858, EC 2.1.1.37). Catalysed by DNA (cytosine-5)-methyltransferase 1: dcm (EE896_07605), EE896_21945.
L-Methionine => Methanethiol. L-Methionine + H2O <=> Methanethiol + Ammonia + 2-Oxobutanoate (R00654, EC 4.4.1.11). Catalysed by methionine-gamma-lyase: EE896_15745.
5'-Methylthioadenosine => 5'-S-Methyl-5'-thioinosine. 5'-Methylthioadenosine + H2O <=> 5'-S-Methyl-5'-thioinosine + Ammonia (R09660, EC 3.5.4.31). Catalysed by 5-methylthioadenosine/S-adenosylhomocysteine deaminase: EE896_19915, EE896_20045.
S-Adenosyl-L-methionine => N-Acyl-L-homoserine lactone + 5'-Methylthioadenosine. Acyl-[acyl-carrier protein] + S-Adenosyl-L-methionine <=> Acyl-carrier protein + 5'-Methylthioadenosine + N-Acyl-L-homoserine lactone (R08940, EC 2.3.1.184). Catalysed by acyl homoserine lactone synthase: EE896_12530.
1,2-Dihydroxy-5-(methylthio)pent-1-en-3-one => 3-(Methylthio)propanoate. 1,2-Dihydroxy-5-(methylthio)pent-1-en-3-one + Oxygen <=> 3-(Methylthio)propanoate + Formate + CO (R07363, EC 1.13.11.53). Catalysed by 1,2-dihydroxy-3-keto-5-methylthiopentene dioxygenase: EE896_15260.
L-Homocysteine => L-Methionine. S-Methyl-L-methionine + L-Homocysteine <=> 2 L-Methionine (R11063, EC 2.1.1.10). Catalysed by homocysteine S-methyltransferase: mmuM (EE896_04650).
S-Inosyl-L-homocysteine => S-Adenosyl-L-homocysteine. S-Adenosyl-L-homocysteine + H2O <=> S-Inosyl-L-homocysteine + Ammonia (R00193, EC 3.5.4.28). Catalysed by 5-methylthioadenosine/S-adenosylhomocysteine deaminase: EE896_19915, EE896_20045.
L-Homoserine => O-Acetyl-L-homoserine. Acetyl-CoA + L-Homoserine <=> CoA + O-Acetyl-L-homoserine (R01776, EC 2.3.1.31). Catalysed by homoserine O-succinyltransferase/O-acetyltransferase: metA.
O-Acetyl-L-homoserine => L-Homocysteine. O-Acetyl-L-homoserine + Thiosulfate + Thioredoxin + H+ <=> L-Homocysteine + Sulfite + Thioredoxin disulfide + Acetate (R02026). Catalysed by cystathionine gamma-synthase: metB.
O-Acetyl-L-homoserine => L-Cystathionine. O-Acetyl-L-homoserine + L-Cysteine <=> L-Cystathionine + Acetate (R03217, EC 2.5.1.48). Catalysed by cystathionine gamma-synthase: metB.
O-Succinyl-L-homoserine => 2-Oxobutanoate. O-Succinyl-L-homoserine + H2O <=> 2-Oxobutanoate + Succinate + Ammonia (R00999, EC 2.5.1.48). Catalysed by cystathionine gamma-synthase: metB.
2-Oxobutanoate <=> (S)-2-Aminobutanoate. (S)-2-Aminobutanoate + 2-Oxoglutarate <=> 2-Oxobutanoate + L-Glutamate (R10991, EC 2.6.1.42). Catalysed by branched-chain amino acid aminotransferase: EE896_20300, EE896_01030.
(S)-2-Aminobutanoate => gamma-L-Glutamyl-L-2-aminobutyrate. ATP + L-Glutamate + (S)-2-Aminobutanoate <=> ADP + Orthophosphate + gamma-L-Glutamyl-L-2-aminobutyrate (R10993, EC 6.3.2.2). Catalysed by glutamate---cysteine ligase: gshA (EE896_04435).
gamma-L-Glutamyl-L-2-aminobutyrate => Ophthalmate. ATP + gamma-L-Glutamyl-L-2-aminobutyrate + Glycine <=> ADP + Orthophosphate + Ophthalmate (R10994, EC 6.3.2.3). Catalysed by glutathione synthase: gshB (EE896_03705).
O-Succinyl-L-homoserine => L-Homocysteine. O-Succinyl-L-homoserine + Hydrogen sulfide <=> L-Homocysteine + Succinate (R01288, EC 2.5.1.48). Catalysed by cystathionine gamma-synthase: metB.
L-Cysteine <=> Pyruvate. L-Cysteine + H2O <=> Hydrogen sulfide + Pyruvate + Ammonia (R00782, EC 4.4.1.13). Catalysed by cysteine-S-conjugate beta-lyase: metC; cysteine-S-conjugate beta-lyase: EE896_08085, EE896_10065.
3-Sulfino-L-alanine => 3-Sulfinylpyruvate. 3-Sulfino-L-alanine + 2-Oxoglutarate <=> 3-Sulfinylpyruvate + L-Glutamate (R02619, EC 2.6.1.1). Catalysed by aspartate aminotransferase: EE896_12820.
Mercaptopyruvate => Pyruvate. Mercaptopyruvate + Thioredoxin <=> Hydrogen sulfide + Pyruvate + Thioredoxin disulfide (R03105, EC 2.8.1.2). Catalysed by thiosulfate/3-mercaptopyruvate sulfurtransferase: sseA (EE896_05035).
L-Cysteine <=> Mercaptopyruvate. L-Cysteine + 2-Oxoglutarate <=> Mercaptopyruvate + Glutamate (R00896, EC 2.6.1.1). Catalysed by aspartate aminotransferase: EE896_12820.
L-Cysteate <=> 3-Sulfopyruvate. L-Cysteate + 2-Oxoglutarate <=> 3-Sulfopyruvate + L-Glutamate (R02433, EC 2.6.1.1). Catalysed by aspartate aminotransferase: EE896_12820.
L-Cysteine <=> D-Cysteine (R00903, EC 5.1.1.10). Catalysed by amino-acid racemase: EE896_19490.
D-Cysteine => Pyruvate. D-Cysteine + H2O <=> Hydrogen sulfide + Ammonia + Pyruvate (R01874, EC 4.4.1.15). Catalysed by D-cysteine desulfhydrase: EE896_07860.
L-Cystine => Thiocysteine. L-Cystine + H2O <=> Pyruvate + Ammonia + Thiocysteine (R02408, EC 4.4.1.13). Catalysed by cysteine-S-conjugate beta-lyase: metC; cysteine-S-conjugate beta-lyase: EE896_08085, EE896_10065.
L-Serine => Dehydroalanine. L-Serine <=> Dehydroalanine + H2O (R00590, EC 4.3.1.17). Catalysed by L-serine dehydratase: EE896_08480, EE896_01635.
O-Phospho-L-serine <=> 3-Phosphonooxypyruvate. O-Phospho-L-serine + 2-Oxoglutarate <=> 3-Phosphonooxypyruvate + L-Glutamate (R04173, EC 2.6.1.52). Catalysed by phosphoserine aminotransferase: serC (EE896_12920).
3-Phosphonooxypyruvate <=> 3-Phospho-D-glycerate. 3-Phospho-D-glycerate + NAD+ <=> 3-Phosphonooxypyruvate + NADH + H+ (R01513, EC 1.1.1.95). Catalysed by D-3-phosphoglycerate dehydrogenase / 2-oxoglutarate reductase: serA (EE896_03810), EE896_18885, EE896_20345.
O-Phospho-L-serine => L-Cysteine. O-Phospho-L-serine + Hydrogen sulfide <=> L-Cysteine + Orthophosphate (R07274, EC 2.5.1.47). Catalysed by cysteine synthase: EE896_14665, cysK.
O-Acetyl-L-serine => S-Sulfo-L-cysteine. O-Acetyl-L-serine + Thiosulfate <=> S-Sulfo-L-cysteine + Acetate (R03132, EC 2.5.1.144). Catalysed by S-sulfo-L-cysteine synthase (O-acetyl-L-serine-dependent): cysM (EE896_05425).
L-Methionine S-oxide => L-Methionine. L-Methionine + Thioredoxin disulfide + H2O <=> L-Methionine S-oxide + Thioredoxin (R02025, EC 1.8.4.14). Catalysed by L-methionine (R)-S-oxide reductase: EE896_08390.
(2R)-3-Sulfolactate <=> 3-Sulfopyruvate. (2R)-3-Sulfolactate + NAD+ <=> 3-Sulfopyruvate + NADH + H+ (R07136, EC 1.1.1.37). Catalysed by malate dehydrogenase: mdh (EE896_02520).

Modules complete in this genome
Cysteine biosynthesis, serine => cysteine (M00021)
Methionine salvage pathway (M00034)
Methionine biosynthesis, aspartate => homoserine => methionine (M00017)
